Sulfur relay system - Arthrobacter zhaoxinii
KEGG pathway azx04122
Organism: Arthrobacter zhaoxinii (Prokaryotes > Bacteria > Actinomycetota > Arthrobacter)
Projected from a reference pathway through KEGG orthologs, so not all of it need apply to this organism.
Class: Genetic Information Processing > Folding, sorting and degradation

Ubiquitin and ubiquitin-like proteins (Ubls) are signalling messengers that control many cellular functions, such as cell proliferation, apoptosis, and DNA repair. It is suggested that Ub-protein modification evolved from prokaryotic sulfurtransfer systems. Molybdenum cofactor (Moco) and thiamin are sulfur-containing cofactors whose biosynthesis includes a key sulfur transfer step that uses unique sulfur carrier proteins, MoaD and ThiS. Ubiquitin, MoaD, and ThiS are all structurally related proteins whose C-termini are activated through adenylation by homologous E1-like enzymes. s2T biosynthesis may share similar chemistry with Moco and thiamin synthesis. In Saccharomyces cerevisiae, Urm1 and Uba4 function as part of a ubl protein conjugation system, though they have sequence homology to bacterial sulfur-transfer enzymes and the ability to function in sulfur transfer.

Interactions and regulation (reference wiring, genes placed by orthology)
* N2K95_11725 [iscS] activates N2K95_07030 [TST]/N2K95_11260 [TST].
* N2K95_05550 [moaD]/N2K95_15980 [moaD] binds moeB.
* N2K95_05550 [moaD]/N2K95_15980 [moaD] activates N2K95_05590 [MOCS2B].
* N2K95_11725 [iscS] activates moeB.

Genes
* N2K95_11725: cysteine desulfurase [K04487; EC 2.8.1.7]
* N2K95_07030: sulfurtransferase [K01011; EC 2.8.1.1, 2.8.1.2]
* N2K95_11260: sulfurtransferase [K01011; EC 2.8.1.1, 2.8.1.2]
* mnmA (N2K95_11720): tRNA 2-thiouridine(34) synthase MnmA [K00566; EC 2.8.1.13]
* N2K95_05590: molybdenum cofactor biosynthesis protein MoaE [K03635; EC 2.8.1.12]
* moaA (N2K95_05555): GTP 3',8-cyclase MoaA [K03639; EC 4.1.99.22]
* N2K95_05550: MoaD/ThiS family protein [K03636]
* N2K95_15980: MoaD/ThiS family protein [K03636]
* moeB (N2K95_11925): molybdopterin-synthase adenylyltransferase MoeB [K21147; EC 2.7.7.80, 2.7.7.-, 2.8.1.11, 2.8.1.-]
* moaC (N2K95_05580): cyclic pyranopterin monophosphate synthase MoaC [K03637; EC 4.6.1.17]
